Dimethylallyl diphosphate biosynthesis in Helicobacter winghamensis

Class: Isoprenoid biosynthesis. Proteins placed by automatic annotation (unreviewed entries).

Sub-pathway: dimethylallyl diphosphate from (2E)-4-hydroxy-3-methylbutenyl diphosphate
Step 1 of 1: 4-hydroxy-3-methylbut-2-enyl diphosphate reductase (EC 1.17.7.4). Genes: ispH (BCM31_02880, A0A2N3PI23)
  isopentenyl diphosphate + 2 oxidized [2Fe-2S]-[ferredoxin] + H2O = (2E)-4-hydroxy-3-methylbut-2-enyl diphosphate + 2 reduced [2Fe-2S]-[ferredoxin] + 2 H(+) [RHEA:24488]
  dimethylallyl diphosphate + 2 oxidized [2Fe-2S]-[ferredoxin] + H2O = (2E)-4-hydroxy-3-methylbut-2-enyl diphosphate + 2 reduced [2Fe-2S]-[ferredoxin] + 2 H(+) [RHEA:24825]
